# Isoleucine Biosynthesis (SMP0399442)

Organism: Citrobacter youngae ATCC 29220
Category: Metabolite Pathway / Metabolic
Propagated by homology from SMP0000838

## Reactions among these elements
1.  (2Z)-2-aminobut-2-enoate => 2-iminobutanoate
2. 2-iminobutanoate + Water + Hydrogen Ion => Ammonium + 2-Ketobutyric acid
3. 3-Methyl-2-oxovaleric acid <=> 2-Keto-3-methyl-valerate

## Proteins
Serine transporter; L-threonine dehydratase; Acetolactate synthase isozyme 2 small subunit; Penicillin-binding protein 1A; Dihydroxy-acid dehydratase; Aminodeoxychorismate lyase

## Genes in the diagram
ilvB, ilvN

## Compounds and other labels in the diagram
 (2Z)-2-aminobut-2-enoate; (R) 2,3-Dihydroxy-3-methylvalerate; (S)-2-Aceto-2-hydroxybutanoic acid; 2-iminobutanoate; 2-Keto-3-methyl-valerate; 2-Ketobutyric acid; 3-Methyl-2-oxovaleric acid; Adenosine diphosphate; Adenosine triphosphate; Amino acid; Ammonium; Carbon dioxide; Hydrogen Ion; L-Glutamic acid; L-Isoleucine; L-Threonine; NADP; NADPH; Oxoglutaric acid; Phosphate; Protein; Pyruvic acid; Sodium; Water

## Description
Isoleucine biosynthesis begins with L-threonine from the threonine biosynthesis pathway. L-threonine interacts with threonine dehydratase biosynthetic releasing water, a hydrogen ion and (2Z)-2-aminobut-2-enoate. The latter is isomerized into a 2-iminobutanoate which interacts with water and a hydrogen ion spontaneously, resulting in the release of ammonium and 2-ketobutyric acid. 2-ketobutyric acid reacts with pyruvic acid and hydrogen ions through an acetohydroxybutanoate synthase / acetolactate synthase 2 resulting in carbon dioxide and (S)-2-Aceto-2-hydroxybutanoic acid. (S)-2-Aceto-2-hydroxybutanoic acid is reduced by an NADPH driven acetohydroxy acid isomeroreductase releasing NADP and acetohydroxy acid isomeroreductase. The latter compound is dehydrated by a dihydroxy acid dehydratase resulting in 3-methyl-2-oxovaleric acid. This compound reacts in a reversible reaction with L-glutamic acid through a Branched-chain-amino-acid aminotransferase resulting in oxoglutaric acid and L-isoleucine. L-isoleucine can also be transported into the cytoplasm through two different methods: a branched chain amino acid ABC transporter or a branched chain amino acid transporter BrnQy.